L-arabinose degradation via L-ribulose in Geodermatophilus africanus

Class: Carbohydrate degradation. Proteins placed by automatic annotation (unreviewed entries).

Sub-pathway: D-xylulose 5-phosphate from L-arabinose (bacterial route)
Step 1 of 3: L-arabinose isomerase (EC 5.3.1.4). Genes: araA (SAMN05660209_04450, A0A1H3PS32)
  beta-L-arabinopyranose = L-ribulose [RHEA:14821]
